glycine cleavage in Paragemmobacter aquarius
Subsystem of Gemmobacter-aquarius (paromita98/RECONSTRUCTION-OF-GENOME-SCALE-METABOLIC-MODEL), a genome-scale metabolic model of Paragemmobacter aquarius. It holds 10 reactions and 6 genes.

1. pyruvate:NAD+ 2-oxidoreductase (CoA-acetylating) (rxn00154_c0), EC 1.8.1.4, 1.6.4.3
   Pyruvate + NAD + CoA => CO2 + NADH + Acetyl-CoA  (cytosol)
   Genes: NZ_CP028918_1_1621547_1622947 or NZ_CP028918_1_2723705_2724928 or NZ_CP028918_1_2725475_2726848

2. glycine synthase (rxn00908_c0), EC 1.4.4.2
   NAD + Glycine + Tetrahydrofolate => CO2 + NH3 + NADH + 5-10-Methylenetetrahydrofolate  (cytosol)
   Genes: NZ_CP028918_1_2831531_2834359 or NZ_CP028918_1_1621547_1622947 or NZ_CP028918_1_2725475_2726848 or NZ_CP028918_1_2829946_2831037

3. Dihydrolipoamide:NAD+ oxidoreductase (rxn01241_c0), EC 1.8.1.4, 1.6.4.3
   NAD + Dihydrolipoamide <=> H+ + NADH + Lipoamide  (cytosol)
   Genes: NZ_CP028918_1_1621547_1622947 or NZ_CP028918_1_2725475_2726848

4. 2-oxoadipate dehydrogenase complex (rxn01418_c0), EC 1.2.4.2
   H+ + NAD + CoA + 2-Oxoadipate => CO2 + NADH + Glutaryl-CoA  (cytosol)
   Genes: NZ_CP028918_1_2720680_2723595 or NZ_CP028918_1_1621547_1622947 or NZ_CP028918_1_2723705_2724928 or NZ_CP028918_1_2725475_2726848

5. S-Aminomethyldihydrolipoylprotein:(6S)-tetrahydrofolate aminomethyltransferase (ammonia-forming) (rxn01652_c0), EC 2.1.2.10
   H2O + 5-10-Methenyltetrahydrofolate <=> H+ + 5-Formyltetrahydrofolate  (cytosol)
   Genes: NZ_CP028918_1_2829946_2831037

6. 2-Oxoglutarate dehydrogenase complex (rxn08094_c0), EC 1.2.4.2
   NAD + 2-Oxoglutarate + CoA => CO2 + NADH + Succinyl-CoA  (cytosol)
   Genes: NZ_CP028918_1_2720680_2723595 or NZ_CP028918_1_1621547_1622947 or NZ_CP028918_1_2723705_2724928 or NZ_CP028918_1_2725475_2726848

7. enzyme N6-(dihydrolipoyl)lysine:NAD+ oxidoreductase (rxn15694_c0), EC 1.8.1.4, 1.6.4.3
   NAD + Dihydrolipoamide-E <=> H+ + NADH + Enzyme N6-(lipoyl)lysine  (cytosol)
   Genes: NZ_CP028918_1_1621547_1622947 or NZ_CP028918_1_2725475_2726848

8. glycine:lipoylprotein oxidoreductase (decarboxylating and acceptor-aminomethylating) (rxn06377_c0), EC 1.4.4.2
   H+ + Glycine + Lipoylprotein <=> CO2 + S-Aminomethyldihydrolipoylprotein  (cytosol)
   Genes: NZ_CP028918_1_2831531_2834359

9. S-aminomethyldihydrolipoylprotein:(6S)-tetrahydrofolate aminomethyltransferase (ammonia-forming) (rxn06600_c0), EC 2.1.2.10
   Tetrahydrofolate + S-Aminomethyldihydrolipoylprotein => NH3 + 5-10-Methylenetetrahydrofolate + Dihydrolipolprotein  (cytosol)
   Genes: NZ_CP028918_1_2829946_2831037

10. dihydrolipoylprotein:NAD+ oxidoreductase (rxn06493_c0), EC 1.8.1.4, 1.6.4.3
   NAD + Dihydrolipolprotein <=> H+ + NADH + Lipoylprotein  (cytosol)
   Genes: NZ_CP028918_1_1621547_1622947 or NZ_CP028918_1_2725475_2726848